Organism: Pitta sordida. Proteins placed by automatic annotation (unreviewed entries).

Sub-pathway: (R)-mevalonate from acetyl-CoA
Step 2 of 3: hydroxymethylglutaryl-CoA synthase (EC 2.3.3.10). Genes: Hmgcs1 (PITSOR_R10052, A0A851F1Z0), Hmgcs2 (PITSOR_R13558, A0A851FJM3)
  acetoacetyl-CoA + acetyl-CoA + H2O = (3S)-3-hydroxy-3-methylglutaryl-CoA + CoA + H(+) [RHEA:10188]
Step 3 of 3: hydroxymethylglutaryl-CoA reductase (NADPH) (EC 1.1.1.34). Genes: Hmgcr (PITSOR_R02832, A0A851F0A4)
  (R)-mevalonate + 2 NADP(+) + CoA = (3S)-3-hydroxy-3-methylglutaryl-CoA + 2 NADPH + 2 H(+) [RHEA:15989]

Pathway: (R)-mevalonate biosynthesis (metabolic intermediate biosynthesis) in Pitta sordida.
